Organism: Rattus norvegicus (translated from human by orthology)

Regulation collected from pathway and interaction resources:
- Ntrk1 (High affinity nerve growth factor receptor) activates [this gene product] [AlzPathway, BioGRID, CellCall, Cui2007, DIP, HINT, HPMR, HPRD, IntAct, Lit-BM-17, PhosphoPoint, SPIKE, SignaLink3, Wang; PMID 17404842, 9775403, 10490030, 10713102, 1849459, 9083066, 9857023, 11729324, 11738045, 14985763, 17196528, 17145710, 8155326, 21071413, 23331499]
- A6HIA5 activates [this gene product] [AlzPathway, CellCall, Cui2007, DIP, HINT, HPMR, HPRD, Lit-BM-17, SPIKE, Wang; PMID 16893414, 9775403, 1372492, 1714587, 2172988, 3037029, 11729324, 14985763, 15131306, 11114882, 15258592]
- A0A8I6AFJ9 activates [this gene product] [HPRD, Wang; PMID 11729324]
- Plg activates [this gene product] [HPRD, Wang; PMID 11729324]
- Thbs1 activates [this gene product] [SIGNOR; PMID 10708953]
- Signalling regulators without a cited paper, each activates [this gene product]: A6IGR5, A6IW61, Dnm1, Furin, Myd88, Psenen, Sh2b1 [Wang]
- Signalling regulators without a cited paper, each acts on [this gene product]: A6JRM7 [PhosphoPoint]
- Signalling regulators without a cited paper, each inhibits [this gene product]: Maged1 [Wang]
- Fos (Protein c-Fos) induces transcription of [this gene product] [ExTRI, NTNU.Curated, PAZAR, TRRUST, DoRothEA confidence A; PMID 2111020, 2849107, 8473354, 8717334, 9221899]
- Jun (Transcription factor Jun) induces transcription of [this gene product] [ExTRI, RegNetwork, TRED, TRRUST, DoRothEA confidence A; PMID 11733514, 11905996, 2111020, 8717334]
- A0A0G2JSI8 induces transcription of [this gene product] [ExTRI, HTRIdb; PMID 15135217, 20610535]
- Creb1 (Cyclic AMP-responsive element-binding protein 1) induces transcription of [this gene product] [ExTRI, NTNU.Curated; PMID 15135217]
- Ing4 represses transcription of [this gene product] [TRRUST; PMID 22078444]
- Binding partners, no direction known: A2m [HPRD, InnateDB; PMID 10681572, 9780213]; [this gene product] [DIP, HINT, HPRD; PMID 26027732, 10490030, 10708862, 15131306, 17196528, 24830649, 27995962, 34136093, 9351801]

Target: Ngf
Identifier: P25427
Protein name: Beta-nerve growth factor